# Penicillin and cephalosporin biosynthesis - Dysgonomonas sp. HDW5A
KEGG pathway dys00311
Organism: Dysgonomonas sp. HDW5A (Prokaryotes > Bacteria > Bacteroidota > Dysgonomonas)
Derived from the reference map by orthology, which does not show that the pathway is active here.
Class: Metabolism > Biosynthesis of other secondary metabolites

Penicillins (Penams) and cephalosporins (cephems) are beta-lactam antibiotics containing 6-aminopenicillanate (6-APA) and 7-aminocephalosporanate (7-ACA) nuclei, respectively. 6-APA and 7-ACA are key intermediates for a variety of semisynthetic penicillin and cephalosporin derivatives. Penicillins are produced only by fungi, while cephalosporins (including cephamycins) are produced by fungi and bacteria. Both antibiotics are synthesized from L-2-aminoadipate, L-cysteine and L-valine through a common pathway. It starts with the condensation of these three amino acids by the non-ribosomal peptide synthetase to form the tripeptide delta-(L-2-aminoadipyl)-L-cysteinyl-D-valine (ACV). The linear ACV tripeptide is then converted to bicyclic isopenicillin N by isopenicillin N synthase, in which the beta-lactam ring is formed. Isopenicillin N is the branch point of penicillin and cephalosporin pathways.

## Reactions
* Cephalosporin C => Deacetylcephalosporin C. Cephalosporin C + H2O <=> Deacetylcephalosporin C + Acetate (R03062, EC 3.1.1.41). Catalysed by cephalosporin-C deacetylase: G7050_02435.
* Penicillin => Penicilloic acid. Penicillin + H2O <=> Penicilloic acid (R06363, EC 3.5.2.6). Catalysed by beta-lactamase class A: bla (G7050_14655).
